Phytohormone action > auxin > transport
Schrenkiella parvula, MapMan bin assignment (PLAZA 5.0)

Identifier: 11.2.4
Parent bin: Phytohormone action > auxin
Child terms with annotated genes: Phytohormone action > auxin > transport > polar auxin transport (11); Phytohormone action > auxin > transport > auxin efflux transporter (PILS) (7); Phytohormone action > auxin > transport > auxin efflux transporter (ABCB19) (1)

Phytohormone action > auxin > transport > polar auxin transport (11):
- Sp1g20520
- Sp2g12860
- Sp3g01330
- Sp4g08880
- Sp4g16920
- Sp5g26110
- Sp5g28750
- Sp5g32230
- Sp6g18810
- Sp6g27620
- Sp6g28970

Phytohormone action > auxin > transport > auxin efflux transporter (PILS) (7):
Sp5g31690, Sp3g30850, Sp5g31680, Sp1g18630, Sp1g38050, Sp5g26260, Sp2g30710

Phytohormone action > auxin > transport > auxin efflux transporter (ABCB19) (1):
Sp2g17490
